Coenzyme A biosynthesis in Capillibacterium thermochitinicola

Class: Cofactor biosynthesis. Proteins placed by automatic annotation (unreviewed entries).

Sub-pathway: CoA from (R)-pantothenate
Step 4 of 5: pantetheine-phosphate adenylyltransferase (EC 2.7.7.3). Genes: coaD (G5B42_08135, A0A8J6I3D2)
  (R)-4'-phosphopantetheine + ATP + H(+) = 3'-dephospho-CoA + diphosphate [RHEA:19801]
Step 5 of 5: dephospho-CoA kinase (EC 2.7.1.24). Genes: coaE (G5B42_04975, A0A8J6I1C7)
  3'-dephospho-CoA + ATP = ADP + CoA + H(+) [RHEA:18245]
